Cell cycle organisation > mitosis and meiosis > meiotic recombination
Asparagus officinalis, MapMan bin assignment (PLAZA 5.0)

Identifier: 13.3.5
Parent bin: Cell cycle organisation > mitosis and meiosis
Child terms with annotated genes: Cell cycle organisation > mitosis and meiosis > meiotic recombination > meiotic initiation (6); Cell cycle organisation > mitosis and meiosis > meiotic recombination > meiotic double strand break initiation (9); Cell cycle organisation > mitosis and meiosis > meiotic recombination > meiotic double strand break processing (7); Cell cycle organisation > mitosis and meiosis > meiotic recombination > DNA strand exchange (14); Cell cycle organisation > mitosis and meiosis > meiotic recombination > meiotic crossover (25); Cell cycle organisation > mitosis and meiosis > meiotic recombination > meiotic exit (1)

Cell cycle organisation > mitosis and meiosis > meiotic recombination > meiotic initiation (6):
evm.TU.AsparagusV1_04.1459.V1.1 evm.TU.AsparagusV1_04.368.V1.1 evm.TU.AsparagusV1_05.2020.V1.1 evm.TU.AsparagusV1_06.257.V1.1 evm.TU.AsparagusV1_07.3526.V1.1 evm.TU.AsparagusV1_08.2633.V1.1

Cell cycle organisation > mitosis and meiosis > meiotic recombination > meiotic double strand break initiation (9):
evm.TU.AsparagusV1_01.1531.V1.1 evm.TU.AsparagusV1_01.2752.V1.1 evm.TU.AsparagusV1_05.2363.V1.1 evm.TU.AsparagusV1_05.3411.V1.1 evm.TU.AsparagusV1_05.3412.V1.1 evm.TU.AsparagusV1_07.2263.V1.1 evm.TU.AsparagusV1_08.3418.V1.1 evm.TU.AsparagusV1_09.933.V1.1 evm.TU.AsparagusV1_Unassigned.215.V1.1

Cell cycle organisation > mitosis and meiosis > meiotic recombination > meiotic double strand break processing (7):
evm.TU.AsparagusV1_01.165.V1.1 evm.TU.AsparagusV1_02.385.V1.1 evm.TU.AsparagusV1_05.3003.V1.1 evm.TU.AsparagusV1_05.492.V1.1 evm.TU.AsparagusV1_08.1191.V1.1 evm.TU.AsparagusV1_08.2764.V1.1 evm.TU.AsparagusV1_08.318.V1.1

Cell cycle organisation > mitosis and meiosis > meiotic recombination > DNA strand exchange (14):
- evm.TU.AsparagusV1_07.611.V1.1
- evm.TU.AsparagusV1_06.443.V1.1
- evm.TU.AsparagusV1_04.1645.V1.1
- evm.TU.AsparagusV1_03.2007.V1.1
- evm.TU.AsparagusV1_07.2409.V1.1
- evm.TU.AsparagusV1_05.2671.V1.1
- evm.TU.AsparagusV1_07.2891.V1.1
- evm.TU.AsparagusV1_03.1504.V1.1
- evm.TU.AsparagusV1_08.3194.V1.1
- evm.TU.AsparagusV1_10.123.V1.1
- evm.TU.AsparagusV1_07.193.V1.1
- evm.TU.AsparagusV1_05.2458.V1.1
- evm.TU.AsparagusV1_07.192.V1.1
- evm.TU.AsparagusV1_03.2906.V1.1

Cell cycle organisation > mitosis and meiosis > meiotic recombination > meiotic crossover (25):
evm.TU.AsparagusV1_01.1394.V1.1, evm.TU.AsparagusV1_01.1917.V1.1, evm.TU.AsparagusV1_01.2666.V1.1, evm.TU.AsparagusV1_02.1115.V1.1, evm.TU.AsparagusV1_02.676.V1.1, evm.TU.AsparagusV1_02.942.V1.1, evm.TU.AsparagusV1_03.2816.V1.1, evm.TU.AsparagusV1_04.2670.V1.1, evm.TU.AsparagusV1_04.282.V1.1, evm.TU.AsparagusV1_04.3309.V1.1, evm.TU.AsparagusV1_04.895.V1.1, evm.TU.AsparagusV1_05.5.V1.1, evm.TU.AsparagusV1_06.1871.V1.1, evm.TU.AsparagusV1_07.2200.V1.1, evm.TU.AsparagusV1_07.2330.V1.1, evm.TU.AsparagusV1_07.3797.V1.1, evm.TU.AsparagusV1_08.1529.V1.1, evm.TU.AsparagusV1_08.1970.V1.1, evm.TU.AsparagusV1_08.2171.V1.1, evm.TU.AsparagusV1_08.3097.V1.1, evm.TU.AsparagusV1_09.1335.V1.1, evm.TU.AsparagusV1_09.1498.V1.1, evm.TU.AsparagusV1_09.1622.V1.1, evm.TU.AsparagusV1_09.722.V1.1, evm.TU.AsparagusV1_Unassigned.207.V1.1

Cell cycle organisation > mitosis and meiosis > meiotic recombination > meiotic exit (1):
evm.TU.AsparagusV1_01.1277.V1.1
